Pathway: Monobactam biosynthesis - Vibrio coralliilyticus RE98
KEGG pathway vcy00261
Organism: Vibrio coralliilyticus RE98 (Prokaryotes > Bacteria > other Gammaproteobacteria > Vibrio)
Derived from the reference map by orthology, which does not show that the pathway is active here.
Class: Metabolism > Biosynthesis of other secondary metabolites

## Reactions
  L-4-Hydroxyphenylglycine + L-Arginine + L-Serine => Nocardicin G. 5 ATP + 3 L-4-Hydroxyphenylglycine + L-Arginine + L-Serine + H2O <=> 5 AMP + 5 Diphosphate + Nocardicin G + L-4-Hydroxyphenylglycyl-L-arginine (R10880). Catalysed by MbtH protein: IX92_07920.
  L-Aspartate => 4-Phospho-L-aspartate. ATP + L-Aspartate <=> ADP + 4-Phospho-L-aspartate (R00480, EC 2.7.2.4). Catalysed by aspartate kinase: IX92_01285, IX92_13570, IX92_28075; bifunctional aspartokinase / homoserine dehydrogenase 1: thrA (IX92_01910); bifunctional aspartokinase / homoserine dehydrogenase 2: metL (IX92_15120).
  Sulfate => Adenylyl sulfate. ATP + Sulfate <=> Diphosphate + Adenylyl sulfate (R00529, EC 2.7.7.4). Catalysed by sulfate adenylyltransferase subunit 1: IX92_14495; sulfate adenylyltransferase subunit 2: IX92_14500.
  Pyruvate + L-Aspartate 4-semialdehyde => (2S,4S)-4-Hydroxy-2,3,4,5-tetrahydrodipicolinate. L-Aspartate 4-semialdehyde + Pyruvate <=> (2S,4S)-4-Hydroxy-2,3,4,5-tetrahydrodipicolinate + H2O (R10147, EC 4.3.3.7). Catalysed by 4-hydroxy-tetrahydrodipicolinate synthase: IX92_10995.
  (2S,4S)-4-Hydroxy-2,3,4,5-tetrahydrodipicolinate => 2,3,4,5-Tetrahydrodipicolinate. 2,3,4,5-Tetrahydrodipicolinate + NAD+ + H2O <=> (2S,4S)-4-Hydroxy-2,3,4,5-tetrahydrodipicolinate + NADH + H+ (R04198, EC 1.17.1.8). Catalysed by 4-hydroxy-tetrahydrodipicolinate reductase: IX92_12260.
  (2S,4S)-4-Hydroxy-2,3,4,5-tetrahydrodipicolinate => 2,3,4,5-Tetrahydrodipicolinate. 2,3,4,5-Tetrahydrodipicolinate + NADP+ + H2O <=> (2S,4S)-4-Hydroxy-2,3,4,5-tetrahydrodipicolinate + NADPH + H+ (R04199, EC 1.17.1.8). Catalysed by 4-hydroxy-tetrahydrodipicolinate reductase: IX92_12260.

## Other genes on the map
  IX92_03635: aspartate-semialdehyde dehydrogenase [K00133; EC 1.2.1.11]
  IX92_10310: aspartate-semialdehyde dehydrogenase [K00133; EC 1.2.1.11]
